Molybdopterin biosynthesis in Yersinia ruckeri

Class: Cofactor biosynthesis. Proteins placed by automatic annotation (unreviewed entries).

Member: molybdopterin synthase (EC 2.8.1.12). Genes: moaE (NCTC10476_00898, A0A085U4F3)
  2 [molybdopterin-synthase sulfur-carrier protein]-C-terminal-Gly-aminoethanethioate + cyclic pyranopterin phosphate + H2O = molybdopterin + 2 [molybdopterin-synthase sulfur-carrier protein]-C-terminal Gly-Gly + 2 H(+) [RHEA:26333]
Member: molybdopterin adenylyltransferase (EC 2.7.7.75). Genes: mogA (NCTC10476_01526, A0A085UBJ4)
  molybdopterin + ATP + H(+) = adenylyl-molybdopterin + diphosphate [RHEA:31331]
Member: molybdopterin molybdotransferase (EC 2.10.1.1). Genes: moeA (NCTC10476_00852, A0A085U4A8)
  adenylyl-molybdopterin + molybdate = Mo-molybdopterin + AMP + H(+) [RHEA:35047]
Member: cyclic pyranopterin monophosphate synthase (EC 4.6.1.17). Genes: moaC (NCTC10476_00900, A0A085U4F5)
  (8S)-3',8-cyclo-7,8-dihydroguanosine 5'-triphosphate = cyclic pyranopterin phosphate + diphosphate [RHEA:49580]
Other members. Genes: moaD (NCTC10476_00899, A0A085U4F4)
